One subsystem of EMBL GEMs Chryseobacterium formosense LMG 24722, a genome-scale metabolic model of Chryseobacterium formosense LMG 24722: 3 reactions and 4 genes.
The model file names no subsystems; reactions are grouped by the subsystem or pathway that their identifiers have in BiGG, VMH, KEGG or MetaCyc, so a group may be only a fragment of its pathway.

1. ACP1 FMN, EC 3.1.3.2
   FMN + H2O -> Phosphate + Riboflavin  (cytosol)
   Genes: WP_034672852.1

2. GTP cyclohydrolase II
   GTP + 3 H2O -> Formate + 2 H+ + Diphosphate + 2 5 Diamino 6 hydroxy 4 5 phosphoribosylamino pyrimidine  (cytosol)
   Genes: WP_034673097.1 or WP_051882923.1

3. Diaminohydroxyphosphoribosylaminopyrimidine deaminase
   H+ + H2O + 2 5 Diamino 6 hydroxy 4 5 phosphoribosylamino pyrimidine -> 5-Amino-6-(5'-phosphoribosylamino)uracil + Ammonium  (cytosol)
   Genes: WP_034673750.1

Genes: WP_034672852.1, WP_034673750.1, WP_034673097.1, WP_051882923.1

Subsystem: Riboflavin metabolism